Organism: uncultured Gellertiella, genome GCF_963457605.1 (Alphaproteobacteria); 1 of 6 orthologous groups of one pathway present.

- ChiX, Type X secretion system peptidoglycan hydrolase component ChiX (COG6078): R2K59_RS00355 (WP_316650746.1, 107 aa), R2K59_RS16005 (WP_316653028.1, 179 aa)
Not found in this genome: ChiW (COG6077), ChiY (COG6079), ChiZ (COG6080), LydA (COG6081), ZliS (COG3926)

Pathway or system: Type X secretion system.
